Organism: Salmonella enterica subsp. enterica serovar Typhimurium str. 14028S. Proteins placed by automatic annotation (unreviewed entries).

Sub-pathway: ppGpp from GDP
Step 1 of 1: guanosine-3',5'-bis(diphosphate) 3'-diphosphatase (EC 3.1.7.2). Genes: spoT (STM14_4507, A0A0F6B8P3)
  guanosine 3',5'-bis(diphosphate) + H2O = GDP + diphosphate + H(+) [RHEA:14253]

Sub-pathway: ppGpp from GTP
Step 2 of 2: guanosine-5'-triphosphate,3'-diphosphate diphosphatase (EC 3.6.1.40). Genes: gppA (STM14_4711, A0A0F6B978)
  guanosine 3'-diphosphate 5'-triphosphate + H2O = guanosine 3',5'-bis(diphosphate) + phosphate + H(+) [RHEA:13073]

Pathway: ppGpp biosynthesis (purine metabolism) in Salmonella enterica subsp. enterica serovar Typhimurium str. 14028S.
